Organism: Polaribacter gangjinensis. Proteins placed by automatic annotation (unreviewed entries).

Sub-pathway: pyridoxine 5'-phosphate from D-erythrose 4-phosphate
Step 3 of 5: phosphoserine transaminase (EC 2.6.1.52). Genes: serC (BTO13_03210, A0A2S7WAP4)
  O-phospho-L-serine + 2-oxoglutarate = 3-phosphooxypyruvate + L-glutamate [RHEA:14329]
  4-(phosphooxy)-L-threonine + 2-oxoglutarate = (R)-3-hydroxy-2-oxo-4-phosphooxybutanoate + L-glutamate [RHEA:16573]
Step 5 of 5: pyridoxine 5'-phosphate synthase (EC 2.6.99.2). Genes: pdxJ (BTO13_11505, A0A2S7WF71)
  3-amino-2-oxopropyl phosphate + 1-deoxy-D-xylulose 5-phosphate = pyridoxine 5'-phosphate + phosphate + 2 H2O + H(+) [RHEA:15265]

Pathway: pyridoxine 5'-phosphate biosynthesis (cofactor biosynthesis) in Polaribacter gangjinensis.
